EMBL GEMs Calothrix rhizosoleniae SC01: Murein Biosynthesis
Organism: Calothrix rhizosoleniae SC01
11 reactions and 3 genes.
The model file names no subsystems; reactions are grouped by the subsystem or pathway that their identifiers have in BiGG, VMH, KEGG or MetaCyc, so a group may be only a fragment of its pathway.

1. Murein D,D-carboxypeptidase (murein5p3p) (periplasm), EC 3.4.16.4
   H2O + Two linked disacharide pentapeptide and tripeptide murein units (uncrosslinked, middle of chain) -> D-Alanine + Two linked disacharide tetrapeptide and tripeptide murein units (uncrosslinked, middle of chain)  (periplasm)
   Genes: WP_088241904.1

2. Murein polymerizing transglycosylase
   2 Undecaprenyl-diphospho-N-acetylmuramoyl-(N-acetylglucosamine)-L-ala-D-glu-meso-2,6-diaminopimeloyl-D-ala-D-ala [cytosol] -> 2 H+ [cytosol] + 2 Undecaprenyl diphosphate [cytosol] + Two linked disacharide pentapeptide murein units (uncrosslinked, middle of chain) [periplasm]
   Genes: WP_088241773.1

3. Murein crosslinking transpeptidase 1A:(A2pm->D-ala) (periplasm)
   Two linked disacharide pentapeptide murein units (uncrosslinked, middle of chain) -> D-Alanine + Two disacharide linked murein units, pentapeptide crosslinked tetrapeptide (A2pm->D-ala) (middle of chain)  (periplasm)
   Genes: WP_088241348.1

4. Murein D,D-carboxypeptidase (murein5px4p) (periplasm), EC 3.4.16.4
   H2O + Two disacharide linked murein units, pentapeptide crosslinked tetrapeptide (A2pm->D-ala) (middle of chain) -> D-Alanine + Two disacharide linked murein units, tetrapeptide corsslinked tetrapeptide (A2pm->D-ala) (middle of chain)  (periplasm)
   Genes: WP_088241904.1

5. Murein crosslinking transpeptidase 1B:(A2pm->A2pm) (periplasm)
   Two linked disacharide pentapeptide murein units (uncrosslinked, middle of chain) -> D-Alanyl-D-alanine + Two disacharide linked murein units, pentapeptide corsslinked tripeptide (A2pm->A2pm) (middle of chain)  (periplasm)
   Genes: WP_088241348.1

6. Murein L,D-carboxypeptidase (murein5px3p) (periplasm), EC 3.4.17.13
   H2O + Two disacharide linked murein units, pentapeptide corsslinked tripeptide (A2pm->A2pm) (middle of chain) -> D-Alanyl-D-alanine + Two disacharide linked murein units, tripeptide crosslinked tripeptide (A2pm->A2pm) (middle of chain)  (periplasm)

7. Murein D,D-carboxypeptidase (murein5p5p) (periplasm), EC 3.4.16.4
   H2O + Two linked disacharide pentapeptide murein units (uncrosslinked, middle of chain) -> D-Alanine + Two linked disacharide pentapeptide and tetrapeptide murein units (uncrosslinked, middle of chain)  (periplasm)
   Genes: WP_088241904.1

8. Murein D,D-carboxypeptidase (murein5p4p) (periplasm), EC 3.4.16.4
   H2O + Two linked disacharide pentapeptide and tetrapeptide murein units (uncrosslinked, middle of chain) -> D-Alanine + Two linked disacharide tetrapeptide murein units (uncrosslinked, middle of chain)  (periplasm)
   Genes: WP_088241904.1

9. Murein polymerizing transglycosylase 2 (three linked units)
   Undecaprenyl-diphospho-N-acetylmuramoyl-(N-acetylglucosamine)-L-ala-D-glu-meso-2,6-diaminopimeloyl-D-ala-D-ala [cytosol] + Two linked disacharide pentapeptide murein units (uncrosslinked, middle of chain) [periplasm] -> H+ [cytosol] + Undecaprenyl diphosphate [cytosol] + Three linked disacharide pentapeptide murein units (uncrosslinked, middle of chain) [periplasm]

10. Murein crosslinking transpeptidase 1A:(A2pm->D-ala) (periplasm)
   Three linked disacharide pentapeptide murein units (uncrosslinked, middle of chain) -> 2 D-Alanine + Three disacharide linked murein units (pentapeptide crosslinked tetrapeptide (A2pm->D-ala) tetrapeptide corsslinked tetrapeptide (A2pm->D-ala)) (middle of chain)  (periplasm)
   Genes: WP_088241348.1

11. Murein D,D-carboxypeptidase (murein5px4px4p) (periplasm), EC 3.4.16.4
   H2O + Three disacharide linked murein units (pentapeptide crosslinked tetrapeptide (A2pm->D-ala) tetrapeptide corsslinked tetrapeptide (A2pm->D-ala)) (middle of chain) -> D-Alanine + Three disacharide linked murein units (tetrapeptide crosslinked tetrapeptide (A2pm->D-ala) & tetrapeptide corsslinked tetrapeptide (A2pm->D-ala)) (middle of chain)  (periplasm)
   Genes: WP_088241904.1